Organism: Asanoa ishikariensis. Proteins placed by automatic annotation (unreviewed entries).

Sub-pathway: ppGpp from GTP
Step 1 of 2: GTP diphosphokinase (EC 2.7.6.5). Genes: SAMN05421684_4782 (A0A1H3SAY2)
  GTP + ATP = guanosine 3'-diphosphate 5'-triphosphate + AMP [RHEA:22088]

Pathway: ppGpp biosynthesis (purine metabolism) in Asanoa ishikariensis.
